Organism: Gimesia algae. Proteins placed by automatic annotation (unreviewed entries).

Sub-pathway: GMP from XMP (L-Gln route)
Step 1 of 1: GMP synthase (glutamine-hydrolyzing) (EC 6.3.5.2). Genes: guaA_1 (Pan161_45570, A0A517VIQ4)
  XMP + L-glutamine + ATP + H2O = GMP + L-glutamate + AMP + diphosphate + 2 H(+) [RHEA:11680]

Pathway: GMP biosynthesis (purine metabolism) in Gimesia algae.
